GMP biosynthesis in Haloglomus irregulare

Class: Purine metabolism. Proteins placed by automatic annotation (unreviewed entries).

Sub-pathway: GMP from XMP (L-Gln route)
Step 1 of 1: GMP synthase (glutamine-hydrolyzing) (EC 6.3.5.2). Genes: guaAB (DP107_10805, A0A554N8C9), guaAA (DP107_04895, A0A554NCR6)
  XMP + L-glutamine + ATP + H2O = GMP + L-glutamate + AMP + diphosphate + 2 H(+) [RHEA:11680]
